Thiamine metabolism - Macrococcoides bohemicum
KEGG pathway mboe00730
Organism: Macrococcoides bohemicum (Prokaryotes > Bacteria > Bacilli > Macrococcoides)
Projected from a reference pathway through KEGG orthologs, so not all of it need apply to this organism.
Class: Metabolism > Metabolism of cofactors and vitamins

[Thiamine salvage pathway, HMP/HET => TMP (module M00899, complete in this genome)]
Step 1: 5-(2-Hydroxyethyl)-4-methylthiazole => 4-Methyl-5-(2-phosphooxyethyl)thiazole. ATP + 5-(2-Hydroxyethyl)-4-methylthiazole <=> ADP + 4-Methyl-5-(2-phosphooxyethyl)thiazole (R04448, EC 2.7.1.50). Catalysed by hydroxyethylthiazole kinase: thiM (HT586_10850).
Step 2: New starting compound: 4-Amino-5-hydroxymethyl-2-methylpyrimidine => 4-Amino-2-methyl-5-(phosphooxymethyl)pyrimidine. ATP + 4-Amino-5-hydroxymethyl-2-methylpyrimidine <=> ADP + 4-Amino-2-methyl-5-(phosphooxymethyl)pyrimidine (R03471, EC 2.7.1.49). Catalysed by hydroxymethylpyrimidine/phosphomethylpyrimidine kinase: thiD (HT586_10855).
Step 3: 4-Amino-2-methyl-5-(phosphooxymethyl)pyrimidine => 4-Amino-5-hydroxymethyl-2-methylpyrimidine diphosphate. ATP + 4-Amino-2-methyl-5-(phosphooxymethyl)pyrimidine <=> ADP + 4-Amino-5-hydroxymethyl-2-methylpyrimidine diphosphate (R04509, EC 2.7.4.7). Catalysed by hydroxymethylpyrimidine/phosphomethylpyrimidine kinase: thiD.
Step 4: 4-Amino-5-hydroxymethyl-2-methylpyrimidine diphosphate + 4-Methyl-5-(2-phosphooxyethyl)thiazole => Thiamin monophosphate. 4-Amino-5-hydroxymethyl-2-methylpyrimidine diphosphate + 4-Methyl-5-(2-phosphooxyethyl)thiazole <=> Diphosphate + Thiamin monophosphate (R03223, EC 2.5.1.3). Catalysed by thiamine-phosphate pyrophosphorylase: HT586_10845.

[Thiamine biosynthesis, prokaryotes, AIR (+ DXP/glycine) => TMP/TPP (module M00895, partly present)]
Step 1: Sulfur-carrier protein => Adenylyl-[sulfur-carrier protein]. Sulfur-carrier protein + ATP <=> Adenylyl-[sulfur-carrier protein] + Diphosphate (R07459, EC 2.7.7.73). Catalysed by sulfur carrier protein ThiS adenylyltransferase: HT586_01250.
Step 2: Adenylyl-[sulfur-carrier protein] => Thiocarboxy-[sulfur-carrier protein]. [Enzyme]-S-sulfanylcysteine + Adenylyl-[sulfur-carrier protein] + Reduced acceptor <=> AMP + Thiocarboxy-[sulfur-carrier protein] + [Enzyme]-cysteine + Acceptor (R07461, EC 2.8.1.4). Catalysed by tRNA uracil 4-sulfurtransferase: thiI (HT586_08800).
Step 3: New starting compound: Glycine => Iminoglycine. Glycine + Oxygen <=> Iminoglycine + Hydrogen peroxide (R07463, EC 1.4.3.19). Catalysed by glycine oxidase: HT586_01265.
Step 4: 1-Deoxy-D-xylulose 5-phosphate + Iminoglycine + Thiocarboxy-[sulfur-carrier protein] => 2-[(2R,5Z)-2-Carboxy-4-methylthiazol-5(2H)-ylidene]ethyl phosphate. 1-Deoxy-D-xylulose 5-phosphate + Iminoglycine + Thiocarboxy-[sulfur-carrier protein] <=> 2-[(2R,5Z)-2-Carboxy-4-methylthiazol-5(2H)-ylidene]ethyl phosphate + Sulfur-carrier protein + 2 H2O (R10247, EC 2.8.1.10). Catalysed by thiazole synthase: HT586_01255.
Step 5: 2-[(2R,5Z)-2-Carboxy-4-methylthiazol-5(2H)-ylidene]ethyl phosphate <=> 2-(2-Carboxy-4-methylthiazol-5-yl)ethyl phosphate (R09977, EC 5.3.99.10). Catalysed by thiazole tautomerase (transcriptional regulator TenI): HT586_01270.
Step 6: New starting compound: Aminoimidazole ribotide => 4-Amino-2-methyl-5-(phosphooxymethyl)pyrimidine. Reaction R03472. No gene is listed for this step.
Step 7: 4-Amino-2-methyl-5-(phosphooxymethyl)pyrimidine => 4-Amino-5-hydroxymethyl-2-methylpyrimidine diphosphate. Reaction R04509 (thiD), as in step 3 of module M00899.
Step 8: 4-Amino-5-hydroxymethyl-2-methylpyrimidine diphosphate + 2-(2-Carboxy-4-methylthiazol-5-yl)ethyl phosphate => Thiamin monophosphate. 4-Amino-5-hydroxymethyl-2-methylpyrimidine diphosphate + 2-(2-Carboxy-4-methylthiazol-5-yl)ethyl phosphate <=> Thiamin monophosphate + Diphosphate + CO2 (R10712, EC 2.5.1.3). Catalysed by thiamine-phosphate pyrophosphorylase: HT586_10845.
Step 9: Thiamin monophosphate => Thiamin diphosphate. Reaction R00617. No gene is listed for this step.

[Further reactions]
  Thiamin monophosphate => Thiamine. Thiamin monophosphate + H2O <=> Thiamine + Orthophosphate (R02135, EC 3.1.3.1, 3.1.3.100). Catalysed by alkaline phosphatase: HT586_03870; ribosome biogenesis GTPase / thiamine phosphate phosphatase: rsgA (HT586_03340), rsgA (HT586_05585).
  Thiamine => Thiamin diphosphate. ATP + Thiamine <=> AMP + Thiamin diphosphate (R00619, EC 2.7.6.2). Catalysed by thiamine pyrophosphokinase: HT586_05595.
  Thiamin diphosphate => Thiamin monophosphate. Thiamin diphosphate + H2O <=> Thiamin monophosphate + Orthophosphate (R00615, EC 3.6.1.-). Catalysed by ribosome biogenesis GTPase / thiamine phosphate phosphatase: rsgA.
  Thiamin diphosphate => Thiamin triphosphate. Thiamin diphosphate + ADP <=> Thiamin triphosphate + AMP (R11319, EC 2.7.4.3). Catalysed by adenylate kinase: HT586_01785.
  Thiamine => 4-Amino-5-hydroxymethyl-2-methylpyrimidine + 5-(2-Hydroxyethyl)-4-methylthiazole. Thiamine + H2O <=> 4-Amino-5-hydroxymethyl-2-methylpyrimidine + 5-(2-Hydroxyethyl)-4-methylthiazole + H+ (R02133, EC 3.5.99.2). Catalysed by thiaminase (transcriptional activator TenA): tenA (HT586_05320), tenA (HT586_10860).
  N-Formyl-4-amino-5-aminomethyl-2-methylpyrimidine => 4-Amino-5-aminomethyl-2-methylpyrimidine. N-Formyl-4-amino-5-aminomethyl-2-methylpyrimidine + H2O <=> 4-Amino-5-aminomethyl-2-methylpyrimidine + Formate (R11313, EC 3.5.1.-). Catalysed by formylaminopyrimidine deformylase: HT586_02235.
  4-Amino-5-aminomethyl-2-methylpyrimidine => 4-Amino-5-hydroxymethyl-2-methylpyrimidine. 4-Amino-5-aminomethyl-2-methylpyrimidine + H2O <=> 4-Amino-5-hydroxymethyl-2-methylpyrimidine + Ammonia (R09993, EC 3.5.99.2). Catalysed by thiaminase (transcriptional activator TenA): tenA.
  D-Glyceraldehyde 3-phosphate + Pyruvate => 1-Deoxy-D-xylulose 5-phosphate. Pyruvate + D-Glyceraldehyde 3-phosphate <=> 1-Deoxy-D-xylulose 5-phosphate + CO2 (R05636, EC 2.2.1.7). Catalysed by 1-deoxy-D-xylulose-5-phosphate synthase: HT586_07555.
  [Enzyme]-cysteine + L-Cysteine => [Enzyme]-S-sulfanylcysteine. [Enzyme]-cysteine + L-Cysteine <=> [Enzyme]-S-sulfanylcysteine + L-Alanine (R07460, EC 2.8.1.7). Catalysed by cysteine desulfurase: HT586_02340, HT586_08110, HT586_08805.

[Modules complete in this genome]
  Thiamine salvage pathway, HMP/HET => TMP (M00899)
